Organism: Rattus norvegicus (translated from human by orthology)
Evidence: text mining, prediction, high-throughput screens or automatic expansion of pathway diagrams; not curated as such by hand

Text-mined or predicted regulation:
Transcription factors without a cited paper, each regulates transcription of [this gene product]: A0A8I5ZMQ8, Egr1, Tfap2c [PAZAR, DoRothEA confidence D]; Fos [ENCODE-proximal]; Zbtb7a [ReMap, DoRothEA confidence D]

Target: Lmntd2
Identifier: B1WC94